Organism: Penicillium steckii. Proteins placed by automatic annotation (unreviewed entries).

Sub-pathway: CDP-diacylglycerol from sn-glycerol 3-phosphate
Step 3 of 3: phosphatidate cytidylyltransferase (EC 2.7.7.41). Genes: PENSTE_c005G02657 (A0A1V6TK86)
  a 1,2-diacyl-sn-glycero-3-phosphate + CTP + H(+) = a CDP-1,2-diacyl-sn-glycerol + diphosphate [RHEA:16229]

Not placed at a step:
Other members. Genes: PENSTE_c006G08797 (A0A1V6TGE1)

Pathway: CDP-diacylglycerol biosynthesis (phospholipid metabolism) in Penicillium steckii.
